# Lysine degradation - Anoxybacteroides amylolyticum
KEGG pathway aamy00310
Organism: Anoxybacteroides amylolyticum (Prokaryotes > Bacteria > Bacilli > Anoxybacteroides)
Projected from a reference pathway through KEGG orthologs, so not all of it need apply to this organism.
Class: Metabolism > Amino acid metabolism

Reactions:
* 5-Aminopentanoate <=> 5-Oxopentanoate. 5-Aminopentanoate + 2-Oxoglutarate <=> 5-Oxopentanoate + L-Glutamate (R02274, EC 2.6.1.48). Catalysed by 4-aminobutyrate aminotransferase / (S)-3-amino-2-methylpropionate transaminase / 5-aminovalerate transaminase: gabT (GFC30_2776).
* Crotonoyl-CoA => (S)-3-Hydroxybutanoyl-CoA. (S)-3-Hydroxybutanoyl-CoA <=> Crotonoyl-CoA + H2O (R03026, EC 4.2.1.17). Catalysed by enoyl-CoA hydratase: GFC30_1763.
* Acetoacetyl-CoA => Acetyl-CoA. 2 Acetyl-CoA <=> CoA + Acetoacetyl-CoA (R00238, EC 2.3.1.9). Catalysed by acetyl-CoA C-acetyltransferase: GFC30_331.
* [Dihydrolipoyllysine-residue succinyltransferase] S-glutaryldihydrolipoyllysine => Glutaryl-CoA. Glutaryl-CoA + Enzyme N6-(dihydrolipoyl)lysine <=> CoA + [Dihydrolipoyllysine-residue succinyltransferase] S-glutaryldihydrolipoyllysine (R02571, EC 2.3.1.61). Catalysed by 2-oxoglutarate dehydrogenase E2 component (dihydrolipoamide succinyltransferase): sucB (GFC30_1951).
* Enzyme N6-(dihydrolipoyl)lysine => Enzyme N6-(lipoyl)lysine. Enzyme N6-(dihydrolipoyl)lysine + NAD+ <=> Enzyme N6-(lipoyl)lysine + NADH + H+ (R07618, EC 1.8.1.4). Catalysed by dihydrolipoyl dehydrogenase: lpdA (GFC30_1357), lpdA (GFC30_1777), lpdA (GFC30_2568).
* L-Lysine <=> (3S)-3,6-Diaminohexanoate (R00461, EC 5.4.3.2). Catalysed by lysine 2,3-aminomutase: ablA (GFC30_1859).
* Acetoacetate + Butanoyl-CoA => Acetoacetyl-CoA. Butanoyl-CoA + Acetoacetate <=> Butanoic acid + Acetoacetyl-CoA (R01365, EC 2.8.3.9). Catalysed by acetate CoA/acetoacetate CoA-transferase alpha subunit: GFC30_1855; acetate CoA/acetoacetate CoA-transferase beta subunit: GFC30_1856.
* 4-Trimethylammoniobutanal => 4-Trimethylammoniobutanoate. 4-Trimethylammoniobutanal + NAD+ + H2O <=> 4-Trimethylammoniobutanoate + NADH + H+ (R03283, EC 1.2.1.3). Catalysed by aldehyde dehydrogenase (NAD+): GFC30_1765, GFC30_736.
